Arginine and proline metabolism - Candidatus Reidiella endopervernicosa
KEGG pathway rev00330
Organism: Candidatus Reidiella endopervernicosa (Prokaryotes > Bacteria > other Gammaproteobacteria > Reidiella)
The steps and any description are KEGG's general ones. This genome's genes are matched to them by orthology.
Class: Metabolism > Amino acid metabolism

## Proline biosynthesis, glutamate => proline (module M00015, complete in this genome)
1. L-Glutamate => L-Glutamyl 5-phosphate. ATP + L-Glutamate <=> ADP + L-Glutamyl 5-phosphate (R00239, EC 2.7.2.11). Catalysed by glutamate 5-kinase: HUE57_16630.
2. L-Glutamyl 5-phosphate => L-Glutamate 5-semialdehyde. L-Glutamate 5-semialdehyde + Orthophosphate + NADP+ <=> L-Glutamyl 5-phosphate + NADPH + H+ (R03313, EC 1.2.1.41). Catalysed by glutamate-5-semialdehyde dehydrogenase: HUE57_07390.
3. L-Glutamate 5-semialdehyde <=> (S)-1-Pyrroline-5-carboxylate. L-Glutamate 5-semialdehyde <=> (S)-1-Pyrroline-5-carboxylate + H2O (R03314). Non-enzymatic.
4. (S)-1-Pyrroline-5-carboxylate <=> L-Proline. L-Proline + NADP+ <=> (S)-1-Pyrroline-5-carboxylate + NADPH + H+ (R01251, EC 1.5.1.2). Catalysed by pyrroline-5-carboxylate reductase: HUE57_00320.

## Proline metabolism (module M00972, partly present)
1. L-Ornithine <=> L-Glutamate 5-semialdehyde. Reaction R00667. No gene is listed for this step.
2. L-Glutamate 5-semialdehyde <=> (S)-1-Pyrroline-5-carboxylate. L-Glutamate 5-semialdehyde <=> (S)-1-Pyrroline-5-carboxylate + H2O (R03314). Non-enzymatic.
3. (S)-1-Pyrroline-5-carboxylate <=> L-Proline. L-Proline + NAD+ <=> (S)-1-Pyrroline-5-carboxylate + NADH + H+ (R01248, EC 1.5.1.2). Catalysed by pyrroline-5-carboxylate reductase: HUE57_00320. Alternatively: Reaction R01251 (HUE57_00320), as in step 4 of module M00015.
4. L-Proline => (S)-1-Pyrroline-5-carboxylate. L-Proline + Quinone <=> (S)-1-Pyrroline-5-carboxylate + Hydroquinone (R01253, EC 1.5.5.2). Catalysed by proline dehydrogenase: HUE57_11785.

## Further reactions
  S-Adenosylmethioninamine + Putrescine => Spermidine. S-Adenosylmethioninamine + Putrescine <=> 5'-Methylthioadenosine + Spermidine (R01920, EC 2.5.1.16). Catalysed by spermidine synthase: HUE57_06765.
  N-Methylhydantoin <=> N-Carbamoylsarcosine. ATP + N-Methylhydantoin + 2 H2O <=> ADP + Orthophosphate + N-Carbamoylsarcosine (R03187, EC 3.5.2.14). Catalysed by N-methylhydantoinase B: HUE57_16055.
  L-1-Pyrroline-3-hydroxy-5-carboxylate => Hydroxyproline. Hydroxyproline + NAD+ <=> L-1-Pyrroline-3-hydroxy-5-carboxylate + NADH + H+ (R03291, EC 1.5.1.2). Catalysed by pyrroline-5-carboxylate reductase: HUE57_00320.
  L-1-Pyrroline-3-hydroxy-5-carboxylate => Hydroxyproline. Hydroxyproline + NADP+ <=> L-1-Pyrroline-3-hydroxy-5-carboxylate + NADPH + H+ (R03293, EC 1.5.1.2). Catalysed by pyrroline-5-carboxylate reductase: HUE57_00320.
  L-erythro-4-Hydroxyglutamate => (4R)-4-Hydroxy-2-oxoglutarate. L-erythro-4-Hydroxyglutamate + 2-Oxoglutarate <=> (4R)-4-Hydroxy-2-oxoglutarate + L-Glutamate (R05052, EC 2.6.1.1). Catalysed by aspartate aminotransferase: HUE57_10510.
  L-erythro-4-Hydroxyglutamate => (4R)-4-Hydroxy-2-oxoglutarate. D-Aspartate + (4R)-4-Hydroxy-2-oxoglutarate <=> Oxaloacetate + L-erythro-4-Hydroxyglutamate (R05053, EC 2.6.1.21). Catalysed by D-alanine transaminase: HUE57_06530.
  Peptide => L-Proline. Peptide + H2O <=> L-Proline + Peptide (R00135, EC 3.4.11.5). Catalysed by proline iminopeptidase: pip (HUE57_01040).

## Modules complete in this genome
  Proline biosynthesis, glutamate => proline (M00015)
